Lipoprotein biosynthesis (signal peptide cleavage) in Acholeplasma oculi

Class: Protein modification. Proteins placed by automatic annotation (unreviewed entries).

Other members. Genes: lspA (Aocu_09240, A0A061AJ26)
